A KEGG organism pathway
Organism: Pasteurella dagmatis (Prokaryotes > Bacteria > other Gammaproteobacteria > Pasteurella)
Projected from a reference pathway through KEGG orthologs, so not all of it need apply to this organism.

[Genes]
  secD (4362423_00433): preprotein translocase subunit SecD [K03072]
  secF (4362423_00432): preprotein translocase subunit SecF [K03074]
  secE (4362423_01509): preprotein translocase subunit SecE [K03073]
  secG (4362423_01142): protein-export membrane protein SecG [K03075]
  secY (4362423_01885): Preprotein translocase subunit SecY [K03076]
  yajC (4362423_00434): membrane protein [K03210]
  yidC (4362423_02139): YidC/Oxa1 family membrane protein insertase [K03217]
  secA (4362423_02088): protein translocase subunit SecA [K03070; EC 7.4.2.8]
  ftsY (4362423_01841): cell division protein FtsY [K03110]
  secB (4362423_01746): protein-export protein SecB [K03071]
  ffh (4362423_02124): signal recognition particle protein [K03106; EC 3.6.5.4]
  tatA (4362423_01482): twin arginine translocase protein A [K03116]
  tatB (4362423_01483): Sec-independent protein translocase protein TatB [K03117]
  tatC (4362423_01484): Sec-independent protein translocase protein TatC [K03118]

The pathway described above: Bacterial secretion system - Pasteurella dagmatis
KEGG pathway pdag03070
Class: Environmental Information Processing > Membrane transport
